Regulon: Sopen07g025920 targets
Species: Solanum pennellii
Database: PlantRegMap
Method: promoter scan with the factor's binding motif, no further support

Genes with the motif in their promoter (478):
Sopen05g033510, Sopen08g018120, Sopen03g021060, Sopen06g029480, Sopen09g033220, Sopen06g002420, Sopen10g013140, Sopen01g031920, Sopen03g021680, Sopen03g024030, Sopen10g018600, Sopen04g015810, Sopen01g003210, Sopen03g017990, Sopen03g004990, Sopen03g038350, Sopen01g045380, Sopen10g003280, Sopen03g012940, Sopen03g007500, Sopen01g039870, Sopen03g003860, Sopen10g004320, Sopen03g033230, Sopen02g003870,
Sopen10g018480, Sopen05g023640, Sopen01g047070, Sopen09g015020, Sopen05g006460, Sopen08g011850, Sopen02g009380, Sopen09g014600, Sopen05g029190, Sopen11g004170, Sopen01g032610, Sopen08g019820, Sopen07g010150, Sopen05g034200, Sopen07g031590, Sopen06g002820, Sopen12g016060, Sopen11g028940, Sopen03g016320, Sopen06g033820, Sopen05g020280, Sopen05g007300, Sopen05g025690, Sopen12g015830, Sopen09g015070,
Sopen04g028880, Sopen11g009740, Sopen06g028170, Sopen04g015560, Sopen12g015510, Sopen09g014960, Sopen12g006250, Sopen09g031030, Sopen08g028210, Sopen06g026850, Sopen01g019280, Sopen07g025040, Sopen00g006210, Sopen03g007310, Sopen01g041840, Sopen04g002340, Sopen02g029010, Sopen02g017620, Sopen10g010400, Sopen04g006090, Sopen05g008750, Sopen11g028560, Sopen11g023950, Sopen02g002120, Sopen04g009860,
Sopen06g014800, Sopen06g005090, Sopen04g025450, Sopen12g015300, Sopen10g026090, Sopen03g013420, Sopen09g012310, Sopen06g020660, Sopen01g052550, Sopen05g015600, Sopen09g032030, Sopen10g023360, Sopen07g023280, Sopen05g012230, Sopen06g020670, Sopen07g025240, Sopen12g019790, Sopen06g029330, Sopen03g017280, Sopen11g009560, Sopen09g003420, Sopen06g003490, Sopen05g032980, Sopen09g029120, Sopen09g012480,
Sopen01g038460, Sopen05g011190, Sopen09g035880, Sopen12g032330, Sopen06g011600, Sopen12g008670, Sopen08g026380, Sopen12g010080, Sopen08g016570, Sopen03g024930, Sopen09g001140, Sopen12g024190, Sopen01g037460, Sopen09g016160, Sopen11g018830, Sopen01g015110, Sopen03g040350, Sopen05g029930, Sopen10g028010, Sopen08g007220, Sopen06g010580, Sopen10g014490, Sopen09g028460, Sopen04g020680, Sopen03g019660,
Sopen11g014880, Sopen09g017190, Sopen03g008400, Sopen07g029960, Sopen09g023850, Sopen08g005290, Sopen03g002460, Sopen11g024830, Sopen07g022460, Sopen10g003240, Sopen07g024690, Sopen11g017110, Sopen09g004850, Sopen12g025080, Sopen01g054170, Sopen01g053260, Sopen08g028540, Sopen04g012380, Sopen02g023810, Sopen05g024140, Sopen00g003670, Sopen05g016510, Sopen03g006020, Sopen01g051870, Sopen01g039420,
Sopen08g021920, Sopen01g053100, Sopen04g008360, Sopen06g013730, Sopen04g017650, Sopen01g010480, Sopen06g033670, Sopen10g018140, Sopen05g029180, Sopen02g006330, Sopen10g020880, Sopen09g035180, Sopen03g037190, Sopen08g031470, Sopen08g001360, Sopen12g028790, Sopen06g014810, Sopen08g016140, Sopen09g036350, Sopen01g036800, Sopen09g032810, Sopen01g039260, Sopen02g006540, Sopen08g029150, Sopen06g008940,
Sopen01g017670, Sopen05g014580, Sopen10g031640, Sopen04g025350, Sopen05g033480, Sopen08g002370, Sopen04g016720, Sopen11g023990, Sopen02g030490, Sopen05g034510, Sopen04g021800, Sopen08g021430, Sopen03g005730, Sopen01g009890, Sopen04g003230, Sopen04g029810, Sopen08g018850, Sopen07g008370, Sopen04g007170, Sopen04g022290, Sopen06g022120, Sopen04g005800, Sopen01g003560, Sopen06g035660, Sopen07g027430,
Sopen09g018620, Sopen12g012920, Sopen01g017270, Sopen07g011650, Sopen07g021970, Sopen07g012790, Sopen05g005530, Sopen09g020330, Sopen08g028830, Sopen01g019550, Sopen01g040750, Sopen10g005830, Sopen05g030250, Sopen02g032970, Sopen01g046890, Sopen04g024780, Sopen01g024840, Sopen05g012810, Sopen10g022460, Sopen11g024650, Sopen06g004040, Sopen07g032230, Sopen05g014830, Sopen03g029940, Sopen05g003850,
Sopen09g012490, Sopen08g015210, Sopen10g025480, Sopen01g015920, Sopen01g010810, Sopen05g009040, Sopen11g013000, Sopen05g005230, Sopen10g002040, Sopen08g027330, Sopen06g035390, Sopen05g007460, Sopen09g014980, Sopen10g035390, Sopen00g004240, Sopen10g032630, Sopen06g024400, Sopen11g007860, Sopen08g004930, Sopen07g019970, Sopen01g011720, Sopen01g048630, Sopen05g011550, Sopen07g016400, Sopen03g025260,
Sopen03g028870, Sopen09g036480, Sopen08g021770, Sopen06g017360, Sopen09g014400, Sopen06g012240, Sopen06g012980, Sopen11g016970, Sopen01g015860, Sopen01g051760, Sopen04g008880, Sopen07g030190, Sopen12g025800, Sopen07g011090, Sopen02g018670, Sopen05g002520, Sopen03g028520, Sopen06g020350, Sopen10g016950, Sopen06g016600, Sopen07g006420, Sopen01g009540, Sopen11g017500, Sopen02g020150, Sopen11g017540,
Sopen05g019720, Sopen01g015670, Sopen03g013430, Sopen10g015660, Sopen04g029170, Sopen05g017200, Sopen08g003450, Sopen07g003700, Sopen02g006730, Sopen10g019590, Sopen11g004600, Sopen10g008520, Sopen06g007220, Sopen03g017230, Sopen11g005910, Sopen08g029370, Sopen04g005360, Sopen06g034840, Sopen07g013740, Sopen12g006000, Sopen10g002950, Sopen07g007980, Sopen01g050570, Sopen09g027680, Sopen11g014870,
Sopen03g019870, Sopen10g022350, Sopen03g016590, Sopen03g025670, Sopen10g010950, Sopen06g031210, Sopen09g012060, Sopen05g017190, Sopen06g009340, Sopen08g007100, Sopen02g029780, Sopen05g030500, Sopen02g015750, Sopen05g014630, Sopen10g016040, Sopen05g017070, Sopen05g005940, Sopen07g022170, Sopen08g017470, Sopen12g010000, Sopen11g014130, Sopen06g016750, Sopen11g014320, Sopen05g021410, Sopen03g031150,
Sopen03g022590, Sopen03g017480, Sopen01g042290, Sopen08g016390, Sopen01g035940, Sopen10g013510, Sopen04g012480, Sopen12g005090, Sopen03g015420, Sopen09g021560, Sopen02g011290, Sopen01g039300, Sopen12g011040, Sopen12g027220, Sopen07g005550, Sopen12g033690, Sopen08g014580, Sopen04g022100, Sopen04g028480, Sopen12g011370, Sopen09g007960, Sopen01g035030, Sopen12g010740, Sopen06g003410, Sopen08g023370,
Sopen01g015120, Sopen07g022680, Sopen11g017920, Sopen04g036590, Sopen02g006080, Sopen05g010990, Sopen07g024390, Sopen10g003110, Sopen11g008110, Sopen02g022920, Sopen03g036280, Sopen01g032620, Sopen06g009520, Sopen03g020530, Sopen02g023200, Sopen04g020020, Sopen01g027590, Sopen04g008320, Sopen05g033900, Sopen10g026820, Sopen09g009480, Sopen03g015580, Sopen02g039260, Sopen08g024210, Sopen07g004750,
Sopen03g029920, Sopen04g030390, Sopen04g029060, Sopen10g010150, Sopen05g023910, Sopen01g003440, Sopen03g029560, Sopen03g025690, Sopen09g006980, Sopen02g011840, Sopen05g014480, Sopen07g026730, Sopen03g009270, Sopen06g021770, Sopen06g013600, Sopen12g015220, Sopen07g014400, Sopen07g012470, Sopen09g002190, Sopen04g035420, Sopen02g003220, Sopen09g011610, Sopen03g027340, Sopen01g001280, Sopen03g010990,
Sopen01g043010, Sopen01g039450, Sopen11g027550, Sopen01g012840, Sopen01g039290, Sopen06g035600, Sopen08g028840, Sopen06g028410, Sopen05g006350, Sopen02g016170, Sopen12g003630, Sopen03g030040, Sopen05g016920, Sopen05g030440, Sopen03g009110, Sopen00g010720, Sopen01g002030, Sopen04g020210, Sopen06g025840, Sopen11g018190, Sopen06g019160, Sopen09g023780, Sopen02g009200, Sopen10g032790, Sopen03g039620,
Sopen00g012880, Sopen01g028860, Sopen11g019670, Sopen04g025370, Sopen04g028340, Sopen08g017480, Sopen12g025750, Sopen04g029050, Sopen03g019690, Sopen09g020410, Sopen07g010080, Sopen05g005920, Sopen01g019530, Sopen01g003740, Sopen05g002570, Sopen01g039200, Sopen03g020100, Sopen12g021250, Sopen10g012270, Sopen07g005540, Sopen03g036270, Sopen06g021840, Sopen09g016960, Sopen03g033360, Sopen04g022050,
Sopen01g029580, Sopen02g017630, Sopen05g011540, Sopen08g008580, Sopen01g016330, Sopen03g040460, Sopen03g028290, Sopen09g006990, Sopen01g025350, Sopen01g017470, Sopen02g009060, Sopen06g021910, Sopen07g002370, Sopen01g001290, Sopen05g004490, Sopen06g016450, Sopen06g017640, Sopen07g033840, Sopen10g025110, Sopen03g006600, Sopen03g022490, Sopen12g011020, Sopen01g008940, Sopen09g018690, Sopen04g018900,
Sopen10g018470, Sopen09g034160, Sopen12g029080
